Plant polysaccharide degradation in Clostridium innocuum I46
Subsystem of AGORA2 Clostridium innocuum I46, a genome-scale metabolic model of Clostridium innocuum I46, version 2.01. It holds 5 reactions and 3 genes.

reaction | equation | compartment | EC | gene rule | PMID
Inulin degradation by beta-2->1-fructanase | 29 Water + Chicory inulin => 29 D-Fructose + D-glucose | cytosol | - | - | -
a-galactosidase (stachyose) | Water + Stachyose <=> D-Galactose + Raffinose | cytosol | 3.2.1.22 | Clostridium_innocuum_I46__.RAST.CDS.4792 | -
Raffinose galactohydrolase | Water + Raffinose => D-Galactose + Sucrose | cytosol | 3.2.1.22 | Clostridium_innocuum_I46__.RAST.CDS.4792 | -
raffinose hydrolyzing enzyme | Water + Raffinose => D-Fructose + Melibiose | cytosol | 3.2.1.26 | Clostridium_innocuum_I46__.RAST.CDS.4666 or Clostridium_innocuum_I46__.RAST.CDS.4558 | -
a-galactosidase (melibiose) | Water + Melibiose => D-Galactose + D-glucose | cytosol | 3.2.1.22 | Clostridium_innocuum_I46__.RAST.CDS.4792 | -

Genes: Clostridium_innocuum_I46__.RAST.CDS.4792, Clostridium_innocuum_I46__.RAST.CDS.4666, Clostridium_innocuum_I46__.RAST.CDS.4558